Phenylacetate degradation in Actinocatenispora comari

Class: Aromatic compound metabolism. Proteins placed by automatic annotation (unreviewed entries).

Member: phenylacetate--CoA ligase (EC 6.2.1.30). Genes: NUM_34870 (A0A8J4AGH6)
  2-phenylacetate + ATP + CoA = phenylacetyl-CoA + AMP + diphosphate [RHEA:20956]
